# Multi-process regulation > phosphatidylinositol and inositol phosphate system > biosynthesis > inositol phosphate kinase activities

Organism: Eucalyptus grandis
Source: MapMan bin assignment (PLAZA 5.0)

Multi-process regulation > phosphatidylinositol and inositol phosphate system > biosynthesis > inositol phosphate kinase activities > inositol pentakisphosphate kinase (IPK1) (1):
- LOC104448999 (inositol-pentakisphosphate 2-kinase)

Multi-process regulation > phosphatidylinositol and inositol phosphate system > biosynthesis > inositol phosphate kinase activities > inositol polyphosphate multikinase (IPK2) (2):
LOC104426784, LOC104426783

Multi-process regulation > phosphatidylinositol and inositol phosphate system > biosynthesis > inositol phosphate kinase activities > inositol polyphosphate kinase (ITPK) (4):
- Eucgr.F02197
- LOC104442035 (inositol-tetrakisphosphate 1-kinase 1)
- LOC104443532 (inositol-tetrakisphosphate 1-kinase 1)
- LOC104419801 (inositol-tetrakisphosphate 1-kinase 3)

Multi-process regulation > phosphatidylinositol and inositol phosphate system > biosynthesis > inositol phosphate kinase activities > inositol trisphosphate kinase (ITPK4) (2):
Eucgr.L02782, LOC104455721

Multi-process regulation > phosphatidylinositol and inositol phosphate system > biosynthesis > inositol phosphate kinase activities > bifunctional inositol pyrophosphate kinase and phosphatase (VIP) (2):
LOC104422556, LOC104419338

Identifier: 27.5.1.5
Parent bin: Multi-process regulation > phosphatidylinositol and inositol phosphate system > biosynthesis
Child terms with annotated genes: Multi-process regulation > phosphatidylinositol and inositol phosphate system > biosynthesis > inositol phosphate kinase activities > inositol pentakisphosphate kinase (IPK1) (1); Multi-process regulation > phosphatidylinositol and inositol phosphate system > biosynthesis > inositol phosphate kinase activities > inositol polyphosphate multikinase (IPK2) (2); Multi-process regulation > phosphatidylinositol and inositol phosphate system > biosynthesis > inositol phosphate kinase activities > inositol polyphosphate kinase (ITPK) (4); Multi-process regulation > phosphatidylinositol and inositol phosphate system > biosynthesis > inositol phosphate kinase activities > inositol trisphosphate kinase (ITPK4) (2); Multi-process regulation > phosphatidylinositol and inositol phosphate system > biosynthesis > inositol phosphate kinase activities > bifunctional inositol pyrophosphate kinase and phosphatase (VIP) (2)
